mRNA 3'-end processing

Organism: Danio rerio
Source: Reactome R-DRE-72187; GO: mRNA 3'-end processing (GO:0031124)

Inferred computationally, by protein orthology, from the curated human pathway; names of forms and residue numbers follow that pathway's proteins.

PMID: 2408761, 10357856, 10371034, 11909521

Part of: Processing of Capped Intron-Containing Pre-mRNA
Sub-pathways:
- mRNA Polyadenylation

Participating genes (sub-pathways included) (99): A0A0N4SUD2, Q5RHJ8, cdc40, cherp, clp1, cpsf1, cpsf2, cpsf3, cpsf4, cpsf6, cstf1, cstf2, cstf3, ddx42, ddx46, ddx5, dhx15, dnajc8, fip1l1b, fus, gtf2f1, gtf2f2a, hnrnpa1b, hnrnpd, hnrnph1, hnrnph1l, hnrnpl, hnrnpua, hnrpkl, htatsf1, ncbp2, nudt21, pabpn1, papolg, pcbp2, pcf11, phf5a, polr2a, polr2b, polr2c, polr2eb, polr2f, polr2g, polr2h, polr2i, polr2j, polr2k, polr2l, ppp1cbl, ppp1cc, ppp1r8b, prpf40a, ptbp1a, puf60a, rbbp6, rbm10, rbm25b, rbm39a, rps27a, sf3a1, sf3a2, sf3a3, sf3b1, sf3b2, sf3b3, sf3b4, sf3b5, smndc1, snrnp70, snrpa, snrpa1, snrpb, snrpb2, snrpc, snrpd1, snrpd3l, snrpe, snrpf, snrpg, srrt, srsf10b, srsf11, srsf1b, srsf2a, srsf2b, srsf3a, srsf5b, srsf7b, srsf9, sympk, tra2b, tut1, u2af1, u2af2b, u2surp, uba52, ubc, wdr33, ybx1